Phenylalanine metabolism in Mycobacterium ulcerans (strain Agy99)
Subsystem of Path2Models BMID000000141880, a genome-scale metabolic model of Mycobacterium ulcerans (strain Agy99). It holds 17 reactions and 44 genes.
The model assigns no subsystems; reactions are grouped by the KEGG pathway of their KEGG reaction, so a group may be only a fragment of its pathway. Arrows are two-way because the pipeline did not curate directions.

- H2O + 2-Hydroxy-2,4-pentadienoate <=> 4-hydroxy-2-oxopentanoate in the intracellular. R02601 (EC 4.2.1.-, 4.2.1.80), encoded by MUL_4097 or MetaCyc_GCUY_4212_MONOMER. KEGG R02601.
- pyruvate + acetaldehyde <=> 4-hydroxy-2-oxopentanoate in the intracellular. 4-hydroxy-2-oxopentanoate pyruvate-lyase (acetaldehyde-forming) (EC 4.1.3.39), encoded by MUL_2435 or MUL_4095 or MetaCyc_GCUY_2587_MONOMER or MetaCyc_GCUY_4210_MONOMER. KEGG R00750.
- H(+) + 2-Hydroxy-6-oxonona-2,4-diene-1,9-dioate <=> dioxygen + 3-(2,3-dihydroxyphenyl)propanoate in the intracellular. R04376 (EC 1.13.11.16), encoded by MUL_0347. KEGG R04376.
- H(+) + 2-hydroxy-6-ketononatrienedioate <=> 2,3-dihydroxy-trans-cinnamate + dioxygen in the intracellular. R06788 (EC 1.13.11.16), encoded by MUL_0347 or MetaCyc_GCUY_539_MONOMER. KEGG R06788.
- H2O + dioxygen + phenylethylamine <=> NH4(+) + hydrogen peroxide + phenylacetaldehyde in the intracellular. Phenethylamine:oxygen oxidoreductase (deaminating) (EC 1.4.3.21, 1.4.3.22, 1.4.3.4, 1.4.3.6), encoded by MUL_1281 or MUL_2487. KEGG R02613.
- H(+) + H2O + 2-phenylacetamide <=> H(+) + NH4(+) + phenylacetate in the intracellular. 2-phenylacetamide amidohydrolase (EC 3.5.1.4), encoded by MUL_2069 or MUL_3616 or MUL_4478. KEGG R02540.
- H2O + NAD(+) + L-phenylalanine <=> H(+) + NADH(2-) + NH4(+) + keto-phenylpyruvate in the intracellular. L-phenylalanine:NAD+ oxidoreductase (deaminating) (EC 1.4.1.20, 1.4.1.9), encoded by MUL_1321 or MUL_1573 or MUL_4407. KEGG R00688.
- H(+) + NADH(2-) + 3-oxoadipyl-CoA(5-) <=> 3-hydroxyadipyl-CoA + NAD(+) in the intracellular. (S)-3-hydroxyacyl-CoA:NAD+ oxidoreductase (EC 1.1.1.157, 1.1.1.35), encoded by MUL_4537 or MUL_0295. KEGG R06941.
- H2O + 2,3-didehydroadipoyl-CoA <=> 3-hydroxyadipyl-CoA in the intracellular. (3S)-3-hydroxyacyl-CoA hydro-lyase (EC 4.2.1.17), encoded by MUL_0209 or MUL_0210 or MUL_0236 or MUL_0713 or MUL_0754 or MUL_0756 or MUL_0985 or MUL_1114 or MUL_1414 or MUL_1480 or MUL_1899 or MUL_3313 or MUL_4076 or MUL_4113 or MUL_4708 or MUL_0295. KEGG R06942.
- H(+) + NADH(2-) + acetyl-CoA(4-) <=> CoA + acetaldehyde + NAD(+) in the intracellular. acetaldehyde:NAD+ oxidoreductase (CoA-acetylating) (EC 1.2.1.10), encoded by MUL_2436 or MUL_3976 or MUL_4096 or MetaCyc_GCUY_2588_MONOMER or MetaCyc_GCUY_4211_MONOMER. KEGG R00228.
- H2O + dioxygen + L-phenylalanine <=> NH4(+) + keto-phenylpyruvate + hydrogen peroxide in the intracellular. L-Phenylalanine:oxygen oxidoreductase (deaminating) (EC 1.4.3.2), encoded by MUL_1321 or MUL_1573 or MUL_4407. KEGG R00689.
- 2-oxoglutarate + L-phenylalanine <=> keto-phenylpyruvate + L-glutamate in the intracellular. L-Phenylalanine:2-oxoglutarate aminotransferase (EC 2.6.1.1, 2.6.1.24, 2.6.1.42, 2.6.1.5, 2.6.1.57, 2.6.1.58, 2.6.1.60, 2.6.1.7, 2.6.1.9), encoded by MUL_1321 or MUL_1573 or MUL_4407 or MetaCyc_GCUY_4245_MONOMER. KEGG R00694.
- pyruvate + L-phenylalanine <=> keto-phenylpyruvate + L-alanine zwitterion in the intracellular. L-phenylalanine:pyruvate aminotransferase (EC 2.6.1.58), encoded by MUL_1321 or MUL_1573 or MUL_4407. KEGG R00692.
- dioxygen + L-phenylalanine <=> CO(2) + 2-phenylacetamide in the intracellular. L-Phenylalanine:oxygen 2-oxidoreductase (decarboxylating) (EC 1.11.1.21, 1.11.1.7), encoded by MUL_2190. KEGG R00698.
- oxepin-CoA <=> 2-(1,2-epoxy-1,2-dihydrophenyl)acetyl-CoA in the intracellular. 2-(1,2-epoxy-1,2-dihydrophenyl)acetyl-CoA isomerase (EC 5.3.3.18), encoded by MUL_3887. KEGG R09837.
- CoA + 3-oxo-5,6-dehydrosuberyl-CoA <=> acetyl-CoA(4-) + 2,3-didehydroadipoyl-CoA in the intracellular. R09839, encoded by MUL_3887. KEGG R09839.
- CoA + 3-oxoadipyl-CoA(5-) <=> acetyl-CoA(4-) + succinyl-CoA(5-) in the intracellular. Succinyl-CoA:acetyl-CoA C-acyltransferase (EC 2.3.1.-, 2.3.1.16, 2.3.1.174), encoded by MUL_0971 or MUL_2143 or MUL_2563. KEGG R00829.